Organism: Nonomuraea fuscirosea. Proteins placed by automatic annotation (unreviewed entries).

Member: acyl phosphate:glycerol-3-phosphate acyltransferase (EC 2.3.1.275). Genes: plsY (B0I32_103529, A0A2T0N7M5)
  an acyl phosphate + sn-glycerol 3-phosphate = a 1-acyl-sn-glycero-3-phosphate + phosphate [RHEA:34075]
Member: phosphate acyltransferase (EC 2.3.1.274). Genes: plsX (B0I32_1277, A0A2T0M7E2), plsX (B0I32_103531, A0A2T0N7N8)
  a fatty acyl-[ACP] + phosphate = an acyl phosphate + holo-[ACP] [RHEA:42292]
Other members. Genes: B0I32_104254 (A0A2T0N5A5), B0I32_102223 (A0A2T0N929)

Pathway: phospholipid metabolism (lipid metabolism) in Nonomuraea fuscirosea.
